RNA processing > pre-mRNA splicing > U1/U2/U4/U5-associated Sm accessory ribonucleoprotein complex
Olea europaea, MapMan bin assignment (PLAZA 5.0)

Identifier: 16.2.2
Parent bin: RNA processing > pre-mRNA splicing
Child terms with annotated genes: RNA processing > pre-mRNA splicing > U1/U2/U4/U5-associated Sm accessory ribonucleoprotein complex > component Sm-B (3); RNA processing > pre-mRNA splicing > U1/U2/U4/U5-associated Sm accessory ribonucleoprotein complex > component Sm-D1 (2); RNA processing > pre-mRNA splicing > U1/U2/U4/U5-associated Sm accessory ribonucleoprotein complex > component Sm-D2 (1); RNA processing > pre-mRNA splicing > U1/U2/U4/U5-associated Sm accessory ribonucleoprotein complex > component Sm-D3 (3); RNA processing > pre-mRNA splicing > U1/U2/U4/U5-associated Sm accessory ribonucleoprotein complex > component Sm-E (1); RNA processing > pre-mRNA splicing > U1/U2/U4/U5-associated Sm accessory ribonucleoprotein complex > component Sm-F (1); RNA processing > pre-mRNA splicing > U1/U2/U4/U5-associated Sm accessory ribonucleoprotein complex > component Sm-G (4)

RNA processing > pre-mRNA splicing > U1/U2/U4/U5-associated Sm accessory ribonucleoprotein complex > component Sm-B (3):
- Oeu043883.1
- Oeu031694.1
- Oeu011279.1

RNA processing > pre-mRNA splicing > U1/U2/U4/U5-associated Sm accessory ribonucleoprotein complex > component Sm-D1 (2):
Oeu013014.1 Oeu006278.1

RNA processing > pre-mRNA splicing > U1/U2/U4/U5-associated Sm accessory ribonucleoprotein complex > component Sm-D2 (1):
- Oeu046678.1

RNA processing > pre-mRNA splicing > U1/U2/U4/U5-associated Sm accessory ribonucleoprotein complex > component Sm-D3 (3):
Oeu033775.1, Oeu058344.1, Oeu008125.2

RNA processing > pre-mRNA splicing > U1/U2/U4/U5-associated Sm accessory ribonucleoprotein complex > component Sm-E (1):
- Oeu004017.1

RNA processing > pre-mRNA splicing > U1/U2/U4/U5-associated Sm accessory ribonucleoprotein complex > component Sm-F (1):
- Oeu035816.1

RNA processing > pre-mRNA splicing > U1/U2/U4/U5-associated Sm accessory ribonucleoprotein complex > component Sm-G (4):
- Oeu007194.1
- Oeu045386.3
- Oeu047856.1
- Oeu056950.1
